7,8-dihydroneopterin triphosphate biosynthesis in Cupriavidus pauculus

Class: Cofactor biosynthesis. Proteins placed by automatic annotation (unreviewed entries).

Sub-pathway: 7,8-dihydroneopterin triphosphate from GTP
Step 1 of 1: GTP cyclohydrolase I (EC 3.5.4.16). Genes: CYJ10_30085 (A0A2N5C3P1), folE2 (CYJ10_08395, A0A2N5CHF6), folE2 (EHF44_09950, A0A3G8GZS1), EHF44_19855 (A0A3G8H6K2), folE2 (FOB72_10640, A0A5P2H403), FOB72_22810 (A0A5P2HE95)
  GTP + H2O = 7,8-dihydroneopterin 3'-triphosphate + formate + H(+) [RHEA:17473]
